UMP biosynthesis via de novo pathway in Reinekea blandensis MED297

Class: Pyrimidine metabolism. Proteins placed by automatic annotation (unreviewed entries).

Sub-pathway: (S)-dihydroorotate from bicarbonate
Step 1 of 3: carbamoyl-phosphate synthase (glutamine-hydrolyzing) (EC 6.3.5.5); glutaminase (EC 3.5.1.2). Genes: carA (MED297_08791, A4BGE2)
  hydrogencarbonate + L-glutamine + 2 ATP + H2O = carbamoyl phosphate + L-glutamate + 2 ADP + phosphate + 2 H(+) [RHEA:18633]
  L-glutamine + H2O = L-glutamate + NH4(+) [RHEA:15889]
Step 1 of 3: carbamoyl-phosphate synthase (glutamine-hydrolyzing) (EC 6.3.5.5); carbamoyl-phosphate synthase (ammonia) (EC 6.3.4.16). Genes: carB (MED297_08796, A4BGE3)
  hydrogencarbonate + L-glutamine + 2 ATP + H2O = carbamoyl phosphate + L-glutamate + 2 ADP + phosphate + 2 H(+) [RHEA:18633]
  hydrogencarbonate + NH4(+) + 2 ATP = carbamoyl phosphate + 2 ADP + phosphate + 2 H(+) [RHEA:18029]
Step 2 of 3: aspartate carbamoyltransferase (EC 2.1.3.2). Genes: pyrB (MED297_17762, A4BHB5)
  carbamoyl phosphate + L-aspartate = N-carbamoyl-L-aspartate + phosphate + H(+) [RHEA:20013]
Step 3 of 3: dihydroorotase (EC 3.5.2.3). Genes: pyrC (MED297_01120, A4BBP4)
  (S)-dihydroorotate + H2O = N-carbamoyl-L-aspartate + H(+) [RHEA:24296]

Sub-pathway: orotate from (S)-dihydroorotate (quinone route)
Step 1 of 1: dihydroorotate dehydrogenase (quinone) (EC 1.3.5.2). Genes: pyrD (MED297_16604, A4BHI1)
  (S)-dihydroorotate + a quinone = orotate + a quinol [RHEA:30187]

Sub-pathway: UMP from orotate
Step 1 of 2: orotate phosphoribosyltransferase (EC 2.4.2.10). Genes: pyrE (MED297_20207, A4B9E6)
  orotidine 5'-phosphate + diphosphate = orotate + 5-phospho-alpha-D-ribose 1-diphosphate [RHEA:10380]

Not placed at a step:
Other members. Genes: MED297_12175 (A4BBG0)
